# RNA biosynthesis > RNA polymerase I-dependent transcription > basal transcription factor (TFIa/RRN3)

Organism: Triticum aestivum
Source: MapMan bin assignment (PLAZA 5.0)

Genes assigned to this bin (7):
- LOC123091408 (RNA polymerase I-specific transcription initiation factor RRN3)
- LOC123127205 (RNA polymerase I-specific transcription initiation factor RRN3)
- LOC123136804 (RNA polymerase I-specific transcription initiation factor RRN3)
- LOC123144290 (RNA polymerase I-specific transcription initiation factor RRN3)
- LOC123148863 (RNA polymerase I-specific transcription initiation factor RRN3)
- LOC123156457 (RNA polymerase I-specific transcription initiation factor RRN3)
- LOC123163919 (RNA polymerase I-specific transcription initiation factor RRN3)

Identifier: 15.2.1
Parent bin: RNA biosynthesis > RNA polymerase I-dependent transcription
